Organism: Brenneria roseae subsp. americana. Proteins placed by automatic annotation (unreviewed entries).

Sub-pathway: (R)-pantoate from 3-methyl-2-oxobutanoate
Step 1 of 2: 3-methyl-2-oxobutanoate hydroxymethyltransferase (EC 2.1.2.11). Genes: panB (B4923_18530, A0A2U1TKF5)
  (6R)-5,10-methylene-5,6,7,8-tetrahydrofolate + 3-methyl-2-oxobutanoate + H2O = 2-dehydropantoate + (6S)-5,6,7,8-tetrahydrofolate [RHEA:11824]
Step 2 of 2: 2-dehydropantoate 2-reductase (EC 1.1.1.169). Genes: B4923_03000 (A0A2U1U041)
  (R)-pantoate + NADP(+) = 2-dehydropantoate + NADPH + H(+) [RHEA:16233]

Sub-pathway: beta-alanine from L-aspartate
Step 1 of 1: aspartate 1-decarboxylase (EC 4.1.1.11). Genes: panD (B4923_18540, A0A2U1TKM0)
  L-aspartate + H(+) = beta-alanine + CO2 [RHEA:19497]

Sub-pathway: (R)-pantothenate from (R)-pantoate and beta-alanine
Step 1 of 1: pantoate--beta-alanine ligase (AMP-forming) (EC 6.3.2.1). Genes: panC (B4923_18535, A0A2U1TKD6)
  (R)-pantoate + beta-alanine + ATP = (R)-pantothenate + AMP + diphosphate + H(+) [RHEA:10912]

Pathway: (R)-pantothenate biosynthesis (cofactor biosynthesis) in Brenneria roseae subsp. americana.
